Clusters of the STRING functional association network
Organism: Cicer arietinum

Domain of unknown function DUF4218, and LDOC1-related: LOC101505488, LOC101501429, LOC101493360, LOC101505936, LOC101504571, LOC101504131, LOC101506151, LOC101490258, LOC101510134, LOC101490911, LOC101505771, LOC113784407, LOC105851300, LOC113784782, LOC101496407, LOC113786559, LOC101490031, LOC105851268, LOC113784166, LOC113784425, LOC101513910, LOC113784917, LOC101488417, LOC101504995
Mixed, incl. Domain of unknown function (DUF4216), and LDOC1-related: LOC101493360, LOC101505936, LOC101504571, LOC101506151, LOC101510134, LOC101490911, LOC101505771, LOC113784407, LOC105851300, LOC113784782, LOC101496407, LOC113786559, LOC101490031, LOC105851268, LOC113784425, LOC113784917, LOC101488417, LOC101504995
Mixed, incl. Aspartyl protease, and Domain of unknown function DUF4218: LOC101493360, LOC101504571, LOC101506151, LOC101505771, LOC113784407, LOC105851300, LOC113784782, LOC101496407, LOC113786559, LOC101490031, LOC113784425, LOC101504995
LDOC1-related, and Domain of unknown function DUF4218: LOC101493360, LOC101504571, LOC101505771, LOC113784407, LOC105851300, LOC101496407, LOC113786559
Domain of unknown function (DUF4216), and Retrotransposon gag domain: LOC101505936, LOC101510134, LOC101490911, LOC105851268, LOC113784917, LOC101488417
Mixed, incl. Aspartyl protease, and Domain of unknown function (DUF4216): LOC101492979, LOC101503926, LOC101495319, LOC105852844, LOC113785044
Mixed, incl. Chromo domain, and Aspartyl protease: LOC101506825, LOC101507682, LOC101511230, LOC105852892, LOC113786662
Protein repair, and Peroxiredoxin activity: LOC101512012, LOC101507845, LOC101515151, LOC101512346, LOC101496700, LOC101491183, LOC101500388, LOC101491626, LOC101503910, LOC101511948, LOC101504235, LOC101496408, LOC101512491, LOC101499562, LOC101492753, LOC101514576, LOC101510264, LOC101508233, LOC101509845, LOC101514479, LOC101514277, LOC101504282, LOC101505247, LOC101514936, LOC101497213, LOC101490744, LOC101490757, LOC101499933, LOC101496813, LOC101510330, LOC101514324, LOC101506489, LOC101503151, LOC101507673, LOC101506163, LOC101507786, LOC101503598, LOC101513349, LOC101510889, LOC101493631, LOC101493242, LOC101492359, LOC113783942
Mixed, incl. Extensin domain, and Domain of unknown function (DUF4216): LOC101507602, LOC101506966, LOC101495360, LOC101503250, LOC113784804, LOC101514653, LOC113784921
Protein repair, and Thioredoxin: LOC101512012, LOC101507845, LOC101515151, LOC101512346, LOC101496700, LOC101491183, LOC101500388, LOC101491626, LOC101503910, LOC101511948, LOC101504235, LOC101496408, LOC101499562, LOC101492753, LOC101514576, LOC101510264, LOC101508233, LOC101509845, LOC101514479, LOC101514277, LOC101504282, LOC101505247, LOC101514936, LOC101497213, LOC101490757, LOC101499933, LOC101496813, LOC101514324, LOC101506489, LOC101503151, LOC101507673, LOC101503598, LOC101513349, LOC101510889, LOC101493242, LOC113783942
Mixed, incl. LDOC1-related, and Chromo-like domain superfamily: LOC105851279, LOC101506525, LOC101492935, LOC105852757, LOC105853019, LOC113784547, LOC113786243, LOC113787725, LOC113784923, LOC113785800, LOC113784342, LOC113784110, LOC113784872, LOC113785130, LOC113788227, LOC113787734
Mixed, incl. LDOC1-related, and Chromo-like domain superfamily: LOC101506525, LOC101492935, LOC105853019, LOC113787725, LOC113784923, LOC113785800, LOC113784342, LOC113784110, LOC113784872, LOC113788227, LOC113787734
LDOC1-related, and Retroviral aspartyl protease: LOC101492935, LOC113787725, LOC113784923, LOC113785800, LOC113784342, LOC113788227
Protein repair, and Peroxiredoxin activity: LOC101507845, LOC101515151, LOC101512346, LOC101491183, LOC101491626, LOC101503910, LOC101504235, LOC101496408, LOC101499562, LOC101514576, LOC101510264, LOC101508233, LOC101509845, LOC101514479, LOC101514277, LOC101504282, LOC101505247, LOC101514936, LOC101497213, LOC101490757, LOC101499933, LOC101496813, LOC101514324, LOC101506489, LOC101503151, LOC101503598, LOC101513349, LOC101493242, LOC113783942
Aspartyl protease, and Retrotransposon gag protein: LOC101515483, LOC101494344, LOC101492855, LOC101503816, LOC101498371, LOC101507057, LOC101501792, LOC101494891, LOC105851535, LOC101507668, LOC101493690, LOC105852583, LOC113788198, LOC101514004, LOC113788003, LOC113786694
Aspartyl protease, and Retrotransposon gag domain: LOC101515483, LOC101492855, LOC101507057, LOC101501792, LOC101494891, LOC105851535, LOC101507668, LOC105852583, LOC101514004, LOC113786694
Mixed, incl. Aspartyl protease, and Transposase, MuDR, plant: LOC101515483, LOC101492855, LOC101501792, LOC101494891, LOC105851535
Mixed, incl. Aspartyl protease, and Aspartyl protease: LOC101507057, LOC101507668, LOC105852583, LOC101514004, LOC113786694
Redox-active center, and Peroxiredoxin, C-terminal: LOC101512346, LOC101491183, LOC101496408, LOC101499562, LOC101510264, LOC101514479, LOC101504282, LOC101497213, LOC101499933, LOC101496813, LOC101514324, LOC101506489, LOC101503151, LOC101513349, LOC101493242
Reverse transcriptase/Diguanylate cyclase domain, and Integrase, catalytic core: LOC101500384, LOC101505881, LOC101501569, LOC101508632, LOC101489513, LOC101491232, LOC101495659, LOC101491348, LOC105851317, LOC105851399, LOC105851398, LOC101496646, LOC105851652, LOC105851641, LOC105851695, LOC105851873, LOC105852625, LOC105852963, LOC105853052, LOC105852923, LOC105852799, LOC105853113, LOC105853114, LOC101511211, LOC101493287, LOC113784157, LOC113784409, LOC113784429, LOC113784783, LOC113784883, LOC113785495, LOC101502180, LOC113784335, LOC101514449, LOC113784909, LOC113785794, LOC113784323, LOC113785489, LOC113787737, LOC113787770, LOC113788219, LOC113786244, LOC113784182, LOC113784647, LOC113785145, LOC113784243, LOC113784341, LOC101494362, LOC113784975, LOC105851591, LOC113788233, LOC113787755
Reverse transcriptase/Diguanylate cyclase domain, and Integrase, catalytic core: LOC101500384, LOC101505881, LOC101501569, LOC101489513, LOC101491232, LOC101495659, LOC101491348, LOC105851317, LOC105851399, LOC105851398, LOC105851695, LOC105851873, LOC105852963, LOC105852799, LOC105853113, LOC105853114, LOC101511211, LOC101493287, LOC113784157, LOC113784409, LOC113784429, LOC113784783, LOC113784883, LOC113785495, LOC101502180, LOC113784335, LOC101514449, LOC113784909, LOC113785794, LOC113784323, LOC113785489, LOC113788219, LOC113786244, LOC113784182, LOC113784647, LOC113785145, LOC113784341, LOC101494362, LOC105851591, LOC113788233, LOC113787755
Mixed, incl. Thioredoxin reductase, and Peroxiredoxin-5-like: LOC101512346, LOC101491183, LOC101510264, LOC101514479, LOC101499933, LOC101496813, LOC101506489, LOC101503151, LOC101513349, LOC101493242
Reverse transcriptase/Diguanylate cyclase domain, and Integrase, catalytic core: LOC101501569, LOC101489513, LOC101491232, LOC101495659, LOC105851317, LOC105851399, LOC105851398, LOC105851695, LOC105851873, LOC105852963, LOC105852799, LOC105853113, LOC105853114, LOC101511211, LOC113784409, LOC113784429, LOC113784783, LOC113784883, LOC113785495, LOC101502180, LOC113784335, LOC101514449, LOC113784909, LOC113785794, LOC113784323, LOC113785489, LOC113784182, LOC113784647, LOC113785145, LOC101494362, LOC105851591, LOC113787755
Reverse transcriptase/Diguanylate cyclase domain, and Integrase core domain: LOC101489513, LOC101491232, LOC105851317, LOC105851695, LOC105851873, LOC105852963, LOC105852799, LOC105853113, LOC101511211, LOC113784409, LOC113784783, LOC113784883, LOC113785495, LOC101502180, LOC113784335, LOC101514449, LOC113785794, LOC113784323, LOC113785489, LOC113784182, LOC113784647, LOC113785145, LOC101494362, LOC105851591, LOC113787755
Mixed, incl. Reverse transcriptase, RNase H-like domain, and Reverse transcriptase/retrotransposon-derived protein, RNase H-like domain: LOC101491232, LOC105851317, LOC105851695, LOC105851873, LOC105852799, LOC105853113, LOC101511211, LOC113784409, LOC113784783, LOC113785495, LOC101502180, LOC113785794, LOC113784647, LOC113785145, LOC101494362, LOC113787755
Mixed, incl. Reverse transcriptase/retrotransposon-derived protein, RNase H-like domain, and Reverse transcriptase, RNase H-like domain: LOC101491232, LOC105851317, LOC105851695, LOC105851873, LOC105852799, LOC105853113, LOC113785495, LOC113785794, LOC113784647, LOC113785145, LOC101494362
Mixed, incl. Reverse transcriptase/retrotransposon-derived protein, RNase H-like domain, and Reverse transcriptase, RNase H-like domain: LOC101491232, LOC105851317, LOC105851695, LOC113785794, LOC113784647, LOC113785145
Peroxiredoxin activity, and Thioredoxin reductase: LOC101512346, LOC101510264, LOC101496813, LOC101503151, LOC101513349
Integrase core domain, and Reverse transcriptase, RNase H-like domain: LOC101511211, LOC113784409, LOC113784783, LOC101502180, LOC113787755
Integrase core domain, and Reverse transcriptase/Diguanylate cyclase domain: LOC101489513, LOC105852963, LOC113784335, LOC101514449, LOC113784323, LOC113785489
Reverse transcriptase/Diguanylate cyclase domain: LOC101500384, LOC101505881, LOC113784157, LOC113788219, LOC113784341, LOC113788233
Integrase, catalytic core, and Reverse transcriptase domain: LOC101508632, LOC105851652, LOC105851641, LOC105852625, LOC105853052, LOC105852923, LOC113787737
Reverse transcriptase/Diguanylate cyclase domain, and LDOC1-related: LOC101500900, LOC101489692, LOC101489903, LOC101500293, LOC101490921, LOC101510506, LOC101502931, LOC101491670, LOC105851203, LOC105852742, LOC105852883, LOC105853036, LOC101508425, LOC113787756, LOC105852783, LOC113788220, LOC113787766, LOC113786664, LOC113787758, LOC113785482, LOC113786264, LOC113786660, LOC113786780, LOC113787729, LOC113788175
Mixed, incl. Integrase zinc-binding domain, and Chromo-like domain superfamily: LOC101500900, LOC101489692, LOC101500293, LOC101510506, LOC101502931, LOC105851203, LOC105852883, LOC113786664, LOC113787758, LOC113786264, LOC113786660, LOC113786780, LOC113787729
Mixed, incl. Chromo-like domain superfamily, and Reverse transcriptase, RNase H-like domain: LOC101489692, LOC101500293, LOC101510506, LOC101502931, LOC113786664, LOC113786660, LOC113787729
Integrase zinc-binding domain, and Reverse transcriptase/Diguanylate cyclase domain: LOC101500900, LOC105851203, LOC105852883, LOC113787758, LOC113786264
Mixed, incl. Reverse transcriptase, RNase H-like domain, and Retroviral aspartyl protease: LOC101490921, LOC101491670, LOC105852742, LOC101508425, LOC105852783, LOC113788220
Reverse transcriptase, RNase H-like domain, and Gag-polyprotein putative aspartyl protease: LOC113784428, LOC113784625, LOC113784129, LOC101491247, LOC113785005
Mixed, incl. Reverse transcriptase, RNA-dependent DNA polymerase, and GAG-pre-integrase domain: LOC101501116, LOC101514411, LOC101498478, LOC101502871, LOC101509950, LOC101504822, LOC101503933, LOC105851286, LOC105851389, LOC105851261, LOC105851982, LOC105852509, LOC105852845, LOC105852768, LOC113784345, LOC113785149, LOC113785486, LOC113785507, LOC113786686, LOC113787713, LOC113787720, LOC113787798, LOC113783987, LOC113784458, LOC113785491, LOC113785766, LOC113783963, LOC113784156, LOC113784159, LOC113784332, LOC113786713, LOC113784778, LOC113786990, LOC113785502, LOC113786259, LOC113786563, LOC113787003, LOC113787783, LOC113788238, LOC113784174, LOC113784535, LOC113784780, LOC113785793, LOC113785799, LOC113785806, LOC113786653, LOC101509523, LOC113786668, LOC113784839, LOC113785811, LOC113787749, LOC113785818, LOC113786188, LOC113786257, LOC113786269, LOC113787027, LOC113787748, LOC113788178
Mixed, incl. Reverse transcriptase, RNA-dependent DNA polymerase, and GAG-pre-integrase domain: LOC101498478, LOC101502871, LOC101509950, LOC101503933, LOC105851389, LOC105851261, LOC105851982, LOC105852509, LOC105852845, LOC105852768, LOC113784345, LOC113785149, LOC113785486, LOC113785507, LOC113786686, LOC113787713, LOC113787720, LOC113787798, LOC113783987, LOC113784458, LOC113785491, LOC113783963, LOC113784156, LOC113784159, LOC113786713, LOC113784778, LOC113786563, LOC113787003, LOC113788238, LOC113784174, LOC113784535, LOC113784780, LOC113785799, LOC113785806, LOC113786653, LOC101509523, LOC113786668, LOC113784839, LOC113785811, LOC113787749, LOC113785818, LOC113786257, LOC113786269, LOC113787027, LOC113788178
